Pyrimidine degradation in Faecalibacillus intestinalis 14EGH31

Genome GCF_015097455.1 (Erysipelotrichia); 5 of 7 orthologous groups present.

- PncA, Ureidoacrylate amidohydrolase (COG1335; EC 3.5.1.110): Fi14EGH31_RS07650 (WP_117792897.1, 175 aa)
  (1) (Z)-3-ureidoacrylate + H2O + H(+) = (Z)-3-aminoacrylate + NH4(+) + CO2. (2) (Z)-2-methylureidoacrylate + H2O + H(+) = (Z)-2-methylaminoacrylate + NH4(+) + CO2
- RidA, Enamine deaminase RidA (COG0251; EC 3.5.99.10): Fi14EGH31_RS02825 (WP_022000733.1, 124 aa), Fi14EGH31_RS14925 (WP_032091062.1, 125 aa)
  (1) 2-iminobutanoate + H2O = 2-oxobutanoate + NH4(+). (2) 2-iminopropanoate + H2O = pyruvate + NH4(+)
- NfnB, Malonic semialdehyde reductase (COG0778; EC 1.1.1.298): Fi14EGH31_RS00695 (WP_117347660.1, 213 aa), Fi14EGH31_RS06435 (WP_117347027.1, 169 aa), Fi14EGH31_RS06450 (WP_107029321.1, 178 aa), Fi14EGH31_RS08465 (WP_117346842.1, 179 aa), Fi14EGH31_RS09620 (WP_200764742.1, 169 aa), Fi14EGH31_RS11640 (WP_234697784.1, 135 aa), Fi14EGH31_RS12500 (WP_025579184.1, 172 aa), Fi14EGH31_RS12610 (WP_107030240.1, 173 aa), Fi14EGH31_RS15410 (WP_234697785.1, 47 aa)
  3-hydroxypropanoate + NADP(+) = 3-oxopropanoate + NADPH + H(+)
- RutF, NADH-flavin reductase (COG1853; EC 1.5.1.42): Fi14EGH31_RS04700 (WP_230311049.1, 117 aa), Fi14EGH31_RS10650 (WP_022001827.1, 166 aa), Fi14EGH31_RS11835 (WP_200764838.1, 210 aa), Fi14EGH31_RS14745 (WP_118347026.1, 181 aa)
  FMNH2 + NAD(+) = FMN + NADH + 2 H(+)
- UraA, Xanthine/uracil permease (COG2233): Fi14EGH31_RS07560 (WP_117792768.1, 464 aa)
Not found in this genome: SsuD (COG2141), YdfG (COG4221)
